Thiamine metabolism - Shewanella spartinae
KEGG pathway sspa00730
Organism: Shewanella spartinae (Prokaryotes > Bacteria > other Gammaproteobacteria > Shewanella)
The steps and any description are KEGG's general ones. This genome's genes are matched to them by orthology.
Class: Metabolism > Metabolism of cofactors and vitamins

Thiamine biosynthesis, prokaryotes, AIR (+ DXP/tyrosine) => TMP/TPP (module M00127, complete in this genome)
1. Sulfur-carrier protein => Adenylyl-[sulfur-carrier protein]. Sulfur-carrier protein + ATP <=> Adenylyl-[sulfur-carrier protein] + Diphosphate (R07459, EC 2.7.7.73). Catalysed by sulfur carrier protein ThiS adenylyltransferase: K0I31_10970.
2. Adenylyl-[sulfur-carrier protein] => Thiocarboxy-[sulfur-carrier protein]. [Enzyme]-S-sulfanylcysteine + Adenylyl-[sulfur-carrier protein] + Reduced acceptor <=> AMP + Thiocarboxy-[sulfur-carrier protein] + [Enzyme]-cysteine + Acceptor (R07461, EC 2.8.1.4). Catalysed by tRNA uracil 4-sulfurtransferase: thiI (K0I31_14400).
3. New starting compound: L-Tyrosine => Iminoglycine. L-Tyrosine + S-Adenosyl-L-methionine + Reduced acceptor <=> Iminoglycine + 4-Cresol + 5'-Deoxyadenosine + L-Methionine + Acceptor (R10246, EC 4.1.99.19). Catalysed by 2-iminoacetate synthase: thiH (K0I31_10955).
4. 1-Deoxy-D-xylulose 5-phosphate + Iminoglycine + Thiocarboxy-[sulfur-carrier protein] => 2-[(2R,5Z)-2-Carboxy-4-methylthiazol-5(2H)-ylidene]ethyl phosphate. 1-Deoxy-D-xylulose 5-phosphate + Iminoglycine + Thiocarboxy-[sulfur-carrier protein] <=> 2-[(2R,5Z)-2-Carboxy-4-methylthiazol-5(2H)-ylidene]ethyl phosphate + Sulfur-carrier protein + 2 H2O (R10247, EC 2.8.1.10). Catalysed by thiazole synthase: K0I31_10960.
5. 2-[(2R,5Z)-2-Carboxy-4-methylthiazol-5(2H)-ylidene]ethyl phosphate => 2-(2-Carboxy-4-methylthiazol-5-yl)ethyl phosphate. Reaction R09977. No gene is listed for this step.
6. New starting compound: Aminoimidazole ribotide => 4-Amino-2-methyl-5-(phosphooxymethyl)pyrimidine. Aminoimidazole ribotide + S-Adenosyl-L-methionine <=> 4-Amino-2-methyl-5-(phosphooxymethyl)pyrimidine + 5'-Deoxyadenosine + L-Methionine + Formate + CO (R03472, EC 4.1.99.17). Catalysed by phosphomethylpyrimidine synthase: thiC (K0I31_10980).
7. 4-Amino-2-methyl-5-(phosphooxymethyl)pyrimidine => 4-Amino-5-hydroxymethyl-2-methylpyrimidine diphosphate. ATP + 4-Amino-2-methyl-5-(phosphooxymethyl)pyrimidine <=> ADP + 4-Amino-5-hydroxymethyl-2-methylpyrimidine diphosphate (R04509, EC 2.7.4.7). Catalysed by hydroxymethylpyrimidine kinase / phosphomethylpyrimidine kinase / thiamine-phosphate diphosphorylase: K0I31_10975.
8. 4-Amino-5-hydroxymethyl-2-methylpyrimidine diphosphate + 2-(2-Carboxy-4-methylthiazol-5-yl)ethyl phosphate => Thiamin monophosphate. 4-Amino-5-hydroxymethyl-2-methylpyrimidine diphosphate + 2-(2-Carboxy-4-methylthiazol-5-yl)ethyl phosphate <=> Thiamin monophosphate + Diphosphate + CO2 (R10712, EC 2.5.1.3). Catalysed by hydroxymethylpyrimidine kinase / phosphomethylpyrimidine kinase / thiamine-phosphate diphosphorylase: K0I31_10975.
9. Thiamin monophosphate => Thiamin diphosphate. ATP + Thiamin monophosphate <=> ADP + Thiamin diphosphate (R00617, EC 2.7.4.16). Catalysed by thiamine-monophosphate kinase: thiL (K0I31_06030).

Thiamine salvage pathway, HMP/HET => TMP (module M00899, partly present)
1. 5-(2-Hydroxyethyl)-4-methylthiazole => 4-Methyl-5-(2-phosphooxyethyl)thiazole. Reaction R04448. No gene is listed for this step.
2. New starting compound: 4-Amino-5-hydroxymethyl-2-methylpyrimidine => 4-Amino-2-methyl-5-(phosphooxymethyl)pyrimidine. ATP + 4-Amino-5-hydroxymethyl-2-methylpyrimidine <=> ADP + 4-Amino-2-methyl-5-(phosphooxymethyl)pyrimidine (R03471, EC 2.7.1.49). Catalysed by hydroxymethylpyrimidine kinase / phosphomethylpyrimidine kinase / thiamine-phosphate diphosphorylase: K0I31_10975.
3. 4-Amino-2-methyl-5-(phosphooxymethyl)pyrimidine => 4-Amino-5-hydroxymethyl-2-methylpyrimidine diphosphate. Reaction R04509 (K0I31_10975), as in step 7 of module M00127.
4. 4-Amino-5-hydroxymethyl-2-methylpyrimidine diphosphate + 4-Methyl-5-(2-phosphooxyethyl)thiazole => Thiamin monophosphate. 4-Amino-5-hydroxymethyl-2-methylpyrimidine diphosphate + 4-Methyl-5-(2-phosphooxyethyl)thiazole <=> Diphosphate + Thiamin monophosphate (R03223, EC 2.5.1.3). Catalysed by hydroxymethylpyrimidine kinase / phosphomethylpyrimidine kinase / thiamine-phosphate diphosphorylase: K0I31_10975.

Further reactions
* Thiamin monophosphate => Thiamine. Thiamin monophosphate + H2O <=> Thiamine + Orthophosphate (R02135, EC 3.1.3.1, 3.1.3.100). Catalysed by alkaline phosphatase: K0I31_05850, K0I31_05855, K0I31_16740; ribosome biogenesis GTPase / thiamine phosphate phosphatase: rsgA (K0I31_02820).
* Thiamin diphosphate => Thiamin monophosphate. Thiamin diphosphate + H2O <=> Thiamin monophosphate + Orthophosphate (R00615, EC 3.6.1.-). Catalysed by ribosome biogenesis GTPase / thiamine phosphate phosphatase: rsgA.
* Thiamin diphosphate => Thiamin triphosphate. Thiamin diphosphate + ADP <=> Thiamin triphosphate + AMP (R11319, EC 2.7.4.3). Catalysed by adenylate kinase: adk (K0I31_11660).
* D-Glyceraldehyde 3-phosphate + Pyruvate => 1-Deoxy-D-xylulose 5-phosphate. Pyruvate + D-Glyceraldehyde 3-phosphate <=> 1-Deoxy-D-xylulose 5-phosphate + CO2 (R05636, EC 2.2.1.7). Catalysed by 1-deoxy-D-xylulose-5-phosphate synthase: dxs (K0I31_14425).
* [Enzyme]-cysteine + L-Cysteine => [Enzyme]-S-sulfanylcysteine. [Enzyme]-cysteine + L-Cysteine <=> [Enzyme]-S-sulfanylcysteine + L-Alanine (R07460, EC 2.8.1.7). Catalysed by cysteine desulfurase: K0I31_12085, K0I31_17340.

Modules complete in this genome
* Thiamine biosynthesis, prokaryotes, AIR (+ DXP/tyrosine) => TMP/TPP (M00127)
